Organism: Marinobacter salsuginis. Proteins placed by automatic annotation (unreviewed entries).

Sub-pathway: protoheme from protoporphyrin-IX
Step 1 of 1: protoporphyrin ferrochelatase (EC 4.98.1.1); coproporphyrin ferrochelatase (EC 4.99.1.9). Genes: hemH2 (MS5N3_00840, A0A5M3PID4)
  heme b + 2 H(+) = protoporphyrin IX + Fe(2+) [RHEA:22584]
  Fe-coproporphyrin III + 2 H(+) = coproporphyrin III + Fe(2+) [RHEA:49572]

Not placed at a step:
Other members. Genes: MS5N3_35390 (A0A5M3PT81)

Pathway: protoheme biosynthesis (porphyrin-containing compound metabolism) in Marinobacter salsuginis.
